Pathway: Valine, leucine and isoleucine biosynthesis - Xanthomonas phaseoli
KEGG pathway xph00290
Organism: Xanthomonas phaseoli (Prokaryotes > Bacteria > other Gammaproteobacteria > Xanthomonas)
Projected from a reference pathway through KEGG orthologs, so not all of it need apply to this organism.
Class: Metabolism > Amino acid metabolism

Valine/isoleucine biosynthesis, pyruvate => valine / 2-oxobutanoate => isoleucine (module M00019, complete in this genome):
1. Pyruvate => (S)-2-Acetolactate. (S)-2-Acetolactate + CO2 <=> 2 Pyruvate (R00226, EC 2.2.1.6). Catalysed by acetolactate synthase I/II/III large subunit: XppCFBP6546P_16930 (XppCFBP6546_16930); acetolactate synthase II small subunit: XppCFBP6546P_16925 (XppCFBP6546_16925).
2. (S)-2-Acetolactate <=> 3-Hydroxy-3-methyl-2-oxobutanoic acid (R05071, EC 1.1.1.86). Catalysed by ketol-acid reductoisomerase: ilvC (XppCFBP6546_16935).
3. 3-Hydroxy-3-methyl-2-oxobutanoic acid <=> (R)-2,3-Dihydroxy-3-methylbutanoate. (R)-2,3-Dihydroxy-3-methylbutanoate + NADP+ <=> 3-Hydroxy-3-methyl-2-oxobutanoic acid + NADPH + H+ (R04440, EC 1.1.1.86). Catalysed by ketol-acid reductoisomerase: ilvC.
Alternative to steps 2-3: (S)-2-Acetolactate => (R)-2,3-Dihydroxy-3-methylbutanoate. (R)-2,3-Dihydroxy-3-methylbutanoate + NADP+ <=> (S)-2-Acetolactate + NADPH + H+ (R04439, EC 1.1.1.86). Catalysed by ketol-acid reductoisomerase: ilvC.
4. (R)-2,3-Dihydroxy-3-methylbutanoate => 3-Methyl-2-oxobutanoic acid. (R)-2,3-Dihydroxy-3-methylbutanoate <=> 3-Methyl-2-oxobutanoic acid + H2O (R04441, EC 4.2.1.9). Catalysed by dihydroxy-acid dehydratase: ilvD (XppCFBP6546_10100).
5. 3-Methyl-2-oxobutanoic acid => L-Valine. L-Valine + 2-Oxoglutarate <=> 3-Methyl-2-oxobutanoic acid + L-Glutamate (R01214, EC 2.6.1.42). Catalysed by branched-chain amino acid aminotransferase: XppCFBP6546P_06875 (XppCFBP6546_06875).
6. New starting compound: 2-Oxobutanoate => (S)-2-Aceto-2-hydroxybutanoate. Pyruvate + 2-Oxobutanoate <=> (S)-2-Aceto-2-hydroxybutanoate + CO2 (R08648, EC 2.2.1.6). Catalysed by acetolactate synthase I/II/III large subunit: XppCFBP6546P_16930; acetolactate synthase II small subunit: XppCFBP6546P_16925.
7. (S)-2-Aceto-2-hydroxybutanoate <=> (R)-3-Hydroxy-3-methyl-2-oxopentanoate (R05069, EC 1.1.1.86). Catalysed by ketol-acid reductoisomerase: ilvC.
8. (R)-3-Hydroxy-3-methyl-2-oxopentanoate <=> (R)-2,3-Dihydroxy-3-methylpentanoate. (R)-2,3-Dihydroxy-3-methylpentanoate + NADP+ <=> (R)-3-Hydroxy-3-methyl-2-oxopentanoate + NADPH + H+ (R05068, EC 1.1.1.86). Catalysed by ketol-acid reductoisomerase: ilvC.
9. (R)-2,3-Dihydroxy-3-methylpentanoate => (S)-3-Methyl-2-oxopentanoic acid. (R)-2,3-Dihydroxy-3-methylpentanoate <=> (S)-3-Methyl-2-oxopentanoic acid + H2O (R05070, EC 4.2.1.9). Catalysed by dihydroxy-acid dehydratase: ilvD.
10. (S)-3-Methyl-2-oxopentanoic acid => L-Isoleucine. L-Isoleucine + 2-Oxoglutarate <=> (S)-3-Methyl-2-oxopentanoic acid + L-Glutamate (R02199, EC 2.6.1.42). Catalysed by branched-chain amino acid aminotransferase: XppCFBP6546P_06875.

Leucine biosynthesis, 2-oxoisovalerate => 2-oxoisocaproate (module M00432, complete in this genome):
1. 3-Methyl-2-oxobutanoic acid + Acetyl-CoA => alpha-Isopropylmalate. alpha-Isopropylmalate + CoA <=> Acetyl-CoA + 3-Methyl-2-oxobutanoic acid + H2O (R01213, EC 2.3.3.13). Catalysed by 2-isopropylmalate synthase: XppCFBP6546P_16915 (XppCFBP6546_16915).
2. alpha-Isopropylmalate <=> (2R,3S)-3-Isopropylmalate. alpha-Isopropylmalate <=> 2-Isopropylmaleate + H2O (R03968, EC 4.2.1.33). Catalysed by 3-isopropylmalate/(R)-2-methylmalate dehydratase large subunit: leuC (XppCFBP6546_16900); 3-isopropylmalate/(R)-2-methylmalate dehydratase small subunit: leuD (XppCFBP6546_16905). Then: (2R,3S)-3-Isopropylmalate <=> 2-Isopropylmaleate + H2O (R04001, EC 4.2.1.33). Catalysed by 3-isopropylmalate/(R)-2-methylmalate dehydratase large subunit: leuC; 3-isopropylmalate/(R)-2-methylmalate dehydratase small subunit: leuD.
3. (2R,3S)-3-Isopropylmalate => 4-Methyl-2-oxopentanoate. (2R,3S)-3-Isopropylmalate + NAD+ <=> (2S)-2-Isopropyl-3-oxosuccinate + NADH + H+ (R04426, EC 1.1.1.85). Catalysed by 3-isopropylmalate dehydrogenase: leuB (XppCFBP6546_16910). Then: 4-Methyl-2-oxopentanoate + CO2 <=> (2S)-2-Isopropyl-3-oxosuccinate (R01652). Non-enzymatic.

Isoleucine biosynthesis, pyruvate => 2-oxobutanoate (module M00535, partly present):
1. Pyruvate => (R)-2-Methylmalate. Reaction R07399. No gene is listed for this step.
2. (R)-2-Methylmalate => 2-Methylmaleate. (R)-2-Methylmalate <=> 2-Methylmaleate + H2O (R03896, EC 4.2.1.35). Catalysed by 3-isopropylmalate/(R)-2-methylmalate dehydratase large subunit: leuC; 3-isopropylmalate/(R)-2-methylmalate dehydratase small subunit: leuD.
3. 2-Methylmaleate => D-erythro-3-Methylmalate. 2-Methylmaleate + H2O <=> D-erythro-3-Methylmalate (R03898, EC 4.2.1.35). Catalysed by 3-isopropylmalate/(R)-2-methylmalate dehydratase large subunit: leuC; 3-isopropylmalate/(R)-2-methylmalate dehydratase small subunit: leuD.
4. D-erythro-3-Methylmalate => 2-Oxobutanoate. 2-Oxobutanoate + CO2 + NADH + H+ <=> D-erythro-3-Methylmalate + NAD+ (R00994, EC 1.1.1.85). Catalysed by 3-isopropylmalate dehydrogenase: leuB.

Further reactions:
L-Threonine => 2-Oxobutanoate. L-Threonine <=> 2-Oxobutanoate + Ammonia (R00996, EC 4.3.1.19). Catalysed by threonine dehydratase: XppCFBP6546P_09925 (XppCFBP6546_09925), XppCFBP6546P_16920 (XppCFBP6546_16920).
3-Methyl-2-oxobutanoic acid <=> L-Valine. L-Valine + Pyruvate <=> 3-Methyl-2-oxobutanoic acid + L-Alanine (R01215, EC 2.6.1.66). Catalysed by alanine-synthesizing transaminase: XppCFBP6546P_16710 (XppCFBP6546_16710).
3-Methyl-2-oxobutanoic acid => L-Valine. L-Valine + H2O + NAD+ <=> 3-Methyl-2-oxobutanoic acid + Ammonia + NADH + H+ (R01434, EC 1.4.1.9). Catalysed by leucine dehydrogenase: XppCFBP6546P_04670 (XppCFBP6546_04670).
(S)-3-Methyl-2-oxopentanoic acid => L-Isoleucine. L-Isoleucine + NAD+ + H2O <=> (S)-3-Methyl-2-oxopentanoic acid + Ammonia + NADH + H+ (R02196, EC 1.4.1.9). Catalysed by leucine dehydrogenase: XppCFBP6546P_04670.
L-Leucine <=> 4-Methyl-2-oxopentanoate. L-Leucine + H2O + NAD+ <=> 4-Methyl-2-oxopentanoate + Ammonia + NADH + H+ (R01088, EC 1.4.1.9). Catalysed by leucine dehydrogenase: XppCFBP6546P_04670.
L-Leucine <=> 4-Methyl-2-oxopentanoate. L-Leucine + 2-Oxoglutarate <=> 4-Methyl-2-oxopentanoate + L-Glutamate (R01090, EC 2.6.1.42). Catalysed by branched-chain amino acid aminotransferase: XppCFBP6546P_06875.

Compounds on the reference map, across all species:
Pyruvate; Acetyl-CoA; 2-Oxobutanoate; L-Leucine; 3-Methyl-2-oxobutanoic acid; L-Valine; L-Threonine; 4-Methyl-2-oxopentanoate; L-Isoleucine; (S)-3-Methyl-2-oxopentanoic acid; 2-Methylmaleate; alpha-Isopropylmalate; (R)-2-Methylmalate; 2-Isopropylmaleate; 3-Hydroxy-3-methyl-2-oxobutanoic acid; (2S)-2-Isopropyl-3-oxosuccinate; (R)-2,3-Dihydroxy-3-methylbutanoate; (2R,3S)-3-Isopropylmalate; (S)-2-Aceto-2-hydroxybutanoate; (R)-2,3-Dihydroxy-3-methylpentanoate; (S)-2-Acetolactate; D-erythro-3-Methylmalate; (R)-3-Hydroxy-3-methyl-2-oxopentanoate

Modules complete in this genome:
Valine/isoleucine biosynthesis, pyruvate => valine / 2-oxobutanoate => isoleucine (M00019)
Isoleucine biosynthesis, threonine => 2-oxobutanoate => isoleucine (M00570)
Leucine biosynthesis, 2-oxoisovalerate => 2-oxoisocaproate (M00432)

Related pathways:
Glycine, serine and threonine metabolism; Valine, leucine and isoleucine degradation; Pyruvate metabolism
